MapMan bin: Cytoskeleton organisation > microtubular network > Kinesin microtubule-based motor protein activities > motor protein (Kinesin-6)
Species: Brassica napus
Database: MapMan bin assignment (PLAZA 5.0)
Identifier: 20.1.3.5
Parent bin: Cytoskeleton organisation > microtubular network > Kinesin microtubule-based motor protein activities

Genes assigned to this bin (2):
- A07p16040
- C07p23410
